Organism: Rhodothalassium salexigens DSM 2132. Proteins placed by automatic annotation (unreviewed entries).

Sub-pathway: 7,8-diaminononanoate from 8-amino-7-oxononanoate (SAM route)
Step 1 of 1: adenosylmethionine--8-amino-7-oxononanoate transaminase (EC 2.6.1.62). Genes: bioA (EV659_10840, A0A4R2PFK3)
  (8S)-8-amino-7-oxononanoate + S-adenosyl-L-methionine = S-adenosyl-4-methylsulfanyl-2-oxobutanoate + (7R,8S)-7,8-diammoniononanoate [RHEA:16861]

Sub-pathway: biotin from 7,8-diaminononanoate
Step 1 of 2: dethiobiotin synthase (EC 6.3.3.3). Genes: bioD (EV659_11211, A0A4R2P852)
  (7R,8S)-7,8-diammoniononanoate + CO2 + ATP = (4R,5S)-dethiobiotin + ADP + phosphate + 3 H(+) [RHEA:15805]
Step 2 of 2: biotin synthase (EC 2.8.1.6). Genes: bioB (EV659_1129, A0A4R2P7Z5)
  (4R,5S)-dethiobiotin + (sulfur carrier)-SH + 2 reduced [2Fe-2S]-[ferredoxin] + 2 S-adenosyl-L-methionine = (sulfur carrier)-H + biotin + 2 5'-deoxyadenosine + 2 L-methionine + 2 oxidized [2Fe-2S]-[ferredoxin] [RHEA:22060]

Pathway: biotin biosynthesis (cofactor biosynthesis) in Rhodothalassium salexigens DSM 2132.
